A KEGG organism pathway
Organism: Marinobacter salarius (Prokaryotes > Bacteria > other Gammaproteobacteria > Marinobacter)
Genes are placed on KEGG's reference pathway by orthology. The organism may not use every step.

[Reaction sequence 1 (genes listed for only part of it)]
Step 1: UDP-N-acetyl-alpha-D-glucosamine => UDP-N-acetyl-2-amino-2-deoxy-D-glucuronate. UDP-N-acetyl-alpha-D-glucosamine + 2 NAD+ + H2O <=> UDP-N-acetyl-2-amino-2-deoxy-D-glucuronate + 2 NADH + 2 H+ (R00421, EC 1.1.1.136). Catalysed by UDP-N-acetyl-D-glucosamine/UDP-N-acetyl-D-galactosamine dehydrogenase: AU15_01230.
Step 2: UDP-N-acetyl-2-amino-2-deoxy-D-glucuronate => UDP-2-acetamido-2-deoxy-alpha-D-ribo-hex-3-uluronate. UDP-N-acetyl-2-amino-2-deoxy-D-glucuronate + NAD+ <=> UDP-2-acetamido-2-deoxy-alpha-D-ribo-hex-3-uluronate + NADH + H+ (R10140, EC 1.1.1.335). Catalysed by UDP-N-acetyl-2-amino-2-deoxyglucuronate dehydrogenase: AU15_01125.
Step 3: UDP-2-acetamido-2-deoxy-alpha-D-ribo-hex-3-uluronate => UDP-2-acetamido-3-amino-2,3-dideoxy-alpha-D-glucuronate. UDP-2-acetamido-2-deoxy-alpha-D-ribo-hex-3-uluronate + L-Glutamate <=> UDP-2-acetamido-3-amino-2,3-dideoxy-alpha-D-glucuronate + 2-Oxoglutarate (R10141, EC 2.6.1.98). Catalysed by UDP-2-acetamido-2-deoxy-ribo-hexuluronate aminotransferase: AU15_01135.
Step 4: UDP-2-acetamido-3-amino-2,3-dideoxy-alpha-D-glucuronate => UDP-2,3-diacetamido-2,3-dideoxy-alpha-D-glucuronate. Acetyl-CoA + UDP-2-acetamido-3-amino-2,3-dideoxy-alpha-D-glucuronate <=> CoA + UDP-2,3-diacetamido-2,3-dideoxy-alpha-D-glucuronate (R10100, EC 2.3.1.201). Catalysed by UDP-2-acetamido-3-amino-2,3-dideoxy-glucuronate N-acetyltransferase: AU15_01130.
Step 5: UDP-2,3-diacetamido-2,3-dideoxy-alpha-D-glucuronate => UDP-2,3-diacetamido-2,3-dideoxy-alpha-D-mannuronate. Reaction R09600. No gene is listed for this step.

[Further reactions]
UDP-N-acetyl-alpha-D-glucosamine => UDP-2-acetamido-4-dehydro-2,6-dideoxyglucose. UDP-N-acetyl-alpha-D-glucosamine <=> UDP-2-acetamido-4-dehydro-2,6-dideoxyglucose + H2O (R10266, EC 4.2.1.135). Catalysed by UDP-N-acetylglucosamine 4,6-dehydratase: AU15_01200.
CDP-4-dehydro-6-deoxy-D-glucose => CDP-4-dehydro-3,6-dideoxy-D-glucose. CDP-4-dehydro-3,6-dideoxy-D-glucose + NAD+ + H2O <=> CDP-4-dehydro-6-deoxy-D-glucose + NADH + H+ (R03391, EC 1.17.1.1). Catalysed by CDP-4-dehydro-6-deoxyglucose reductase, E3: AU15_03325.
CDP-4-dehydro-6-deoxy-D-glucose => CDP-4-dehydro-3,6-dideoxy-D-glucose. CDP-4-dehydro-3,6-dideoxy-D-glucose + NADP+ + H2O <=> CDP-4-dehydro-6-deoxy-D-glucose + NADPH + H+ (R03392, EC 1.17.1.1). Catalysed by CDP-4-dehydro-6-deoxyglucose reductase, E3: AU15_03325.
dTDP-4-dehydro-beta-L-rhamnose => dTDP-L-rhamnose. dTDP-L-rhamnose + NADP+ <=> dTDP-4-dehydro-beta-L-rhamnose + NADPH + H+ (R02777, EC 1.1.1.133). Catalysed by dTDP-4-dehydrorhamnose reductase: AU15_08635.
UDP-N-acetyl-D-galactosamine => UDP-N-acetyl-D-galactosaminuronic acid. UDP-N-acetyl-D-galactosamine + 2 NAD+ + H2O <=> UDP-N-acetyl-D-galactosaminuronic acid + 2 NADH + 2 H+ (R06894, EC 1.1.1.-). Catalysed by UDP-N-acetyl-D-glucosamine/UDP-N-acetyl-D-galactosamine dehydrogenase: AU15_01230.
D-Mannose 1-phosphate <=> GDP-mannose. GTP + D-Mannose 1-phosphate <=> Diphosphate + GDP-mannose (R00885, EC 2.7.7.13). Catalysed by mannose-1-phosphate guanylyltransferase / mannose-6-phosphate isomerase: cpsB (AU15_16920).
D-Glucose 1-phosphate <=> UDP-glucose. UTP + D-Glucose 1-phosphate <=> Diphosphate + UDP-glucose (R00289, EC 2.7.7.9). Catalysed by UTP--glucose-1-phosphate uridylyltransferase: AU15_15510.

[Other genes on the map]
AU15_13290: UDP-glucose 4-epimerase [K01784; EC 5.1.3.2]
AU15_15245: NAD-dependent epimerase [K01784; EC 5.1.3.2]

The pathway described above: O-Antigen nucleotide sugar biosynthesis - Marinobacter salarius
KEGG pathway msr00541
Class: Metabolism > Glycan biosynthesis and metabolism
